One subsystem of EMBL GEMs Puniceibacterium sediminis DSM 29052, a genome-scale metabolic model of Puniceibacterium sediminis DSM 29052: 20 reactions and 21 genes.
The model file names no subsystems; reactions are grouped by the subsystem or pathway that their identifiers have in BiGG, VMH, KEGG or MetaCyc, so a group may be only a fragment of its pathway.

reaction | equation | compartment | EC | gene rule | PMID
Adenylosuccinate synthase | L-Aspartate + GTP + IMP => N6-(1,2-Dicarboxyethyl)-AMP + GDP + 2 H+ + Phosphate | cytosol | 6.3.4.4 | WP_089268635.1 | -
Adenylsuccinate lyase | N6-(1,2-Dicarboxyethyl)-AMP <=> AMP + Fumarate | cytosol | 4.3.2.2 | WP_089268771.1 or WP_089272384.1 | -
Adenylosuccinate lyase | (S)-2-[5-Amino-1-(5-phospho-D-ribosyl)imidazole-4-carboxamido]succinate <=> 5-Amino-1-(5-Phospho-D-ribosyl)imidazole-4-carboxamide + Fumarate | cytosol | 4.3.2.2 | WP_089268771.1 or WP_089272384.1 | -
Phosphoribosylaminoimidazolecarboxamide formyltransferase | 10-Formyltetrahydrofolate + 5-Amino-1-(5-Phospho-D-ribosyl)imidazole-4-carboxamide <=> 5-Formamido-1-(5-phospho-D-ribosyl)imidazole-4-carboxamide + 5,6,7,8-Tetrahydrofolate | cytosol | 2.1.2.3 | WP_089273402.1 | -
IMP cyclohydrolase | H2O + IMP <=> 5-Formamido-1-(5-phospho-D-ribosyl)imidazole-4-carboxamide | cytosol | 3.5.4.10 | WP_089273402.1 | -
Phosphoribosylglycinamide formyltransferase | 10-Formyltetrahydrofolate + N1-(5-Phospho-D-ribosyl)glycinamide <=> N2-Formyl-N1-(5-phospho-D-ribosyl)glycinamide + H+ + 5,6,7,8-Tetrahydrofolate | cytosol | 2.1.2.2 | WP_089271038.1 | -
Phosphoribosylformylglycinamidine synthase | ATP + N2-Formyl-N1-(5-phospho-D-ribosyl)glycinamide + L-Glutamine + H2O => ADP + 2-(Formamido)-N1-(5-phospho-D-ribosyl)acetamidine + L-Glutamate + H+ + Phosphate | cytosol | 6.3.5.3 | WP_089269702.1 | -
Phosphoribosylaminoimidazole synthase | ATP + 2-(Formamido)-N1-(5-phospho-D-ribosyl)acetamidine => ADP + 5-amino-1-(5-phospho-D-ribosyl)imidazole + 2 H+ + Phosphate | cytosol | 6.3.3.1 | WP_089271036.1 | -
Aspartate carbamoyltransferase | L-Aspartate + Carbamoyl phosphate => N-Carbamoyl-L-aspartate + H+ + Phosphate | cytosol | 2.1.3.2 | WP_089270108.1 | -
Dihydroorotase | (S)-Dihydroorotate + H2O <=> N-Carbamoyl-L-aspartate + H+ | cytosol | 3.5.2.3 | WP_089270110.1 or WP_089271135.1 | -
CTP synthase (glutamine) | ATP + L-Glutamine + H2O + UTP => ADP + CTP + L-Glutamate + 2 H+ + Phosphate | cytosol | 6.3.4.2 | WP_089268630.1 | -
Dihydoorotic acid dehydrogenase (quinone8) | (S)-Dihydroorotate + Ubiquinone-8 => Orotate + Ubiquinol-8 | cytosol | - | - | -
Orotate phosphoribosyltransferase | Orotidine 5'-phosphate + Diphosphate <=> Orotate + 5-Phospho-alpha-D-ribose 1-diphosphate | cytosol | 2.4.2.10 | WP_089271133.1 | -
Glutamine phosphoribosyldiphosphate amidotransferase | L-Glutamine + H2O + 5-Phospho-alpha-D-ribose 1-diphosphate => L-Glutamate + Diphosphate + 5-Phospho-beta-D-ribosylamine | cytosol | 2.4.2.14 | WP_089271117.1 | -
Phosphoribosylglycinamide synthase | ATP + Glycine + 5-Phospho-beta-D-ribosylamine <=> ADP + N1-(5-Phospho-D-ribosyl)glycinamide + H+ + Phosphate | cytosol | 6.3.4.13 | WP_089268652.1 or WP_089271036.1 | -
IMP dehydrogenase | H2O + IMP + NAD+ => H+ + NADH + Xanthosine 5'-phosphate | cytosol | 1.1.1.205 | WP_089271228.1 or WP_089271755.1 | -
GMP synthase | ATP + Ammonium + Xanthosine 5'-phosphate => AMP + GMP + 2 H+ + Diphosphate | cytosol | 6.3.5.2 | WP_089268622.1 | -
GMP synthase | ATP + L-Glutamine + H2O + Xanthosine 5'-phosphate => AMP + L-Glutamate + GMP + 2 H+ + Diphosphate | cytosol | 6.3.5.2 | WP_089268622.1 or WP_089272519.1 | -
Orotidine-5'-phosphate decarboxylase | H+ + Orotidine 5'-phosphate => CO2 + UMP | cytosol | 4.1.1.23 | WP_089270255.1 | -
Phosphoribosylaminoimidazolesuccinocarboxamide synthase | 5-amino-1-(5-phospho-D-ribosyl)imidazole-4-carboxylate + L-Aspartate + ATP => (S)-2-[5-Amino-1-(5-phospho-D-ribosyl)imidazole-4-carboxamido]succinate + ADP + H+ + Phosphate | cytosol | 6.3.2.6 | WP_089269664.1 or WP_089270310.1 | -

Subsystem: Purine and Pyrimidine Biosynthesis